ethylmalonyl-CoA pathway in Minicystis rosea
Subsystem of Minicystis-rosea (paromita98/RECONSTRUCTION-OF-GENOME-SCALE-METABOLIC-MODEL), a genome-scale metabolic model of Minicystis rosea. It holds 15 reactions and 12 genes.

- 2 Acetyl-CoA <-> CoA + Acetoacetyl-CoA in the cytosol. Acetyl-CoA:acetyl-CoA C-acetyltransferase (EC 2.3.1.16, 2.3.1.9), encoded by NZ_CP016211_1_11582027_11580825 or NZ_CP016211_1_11746248_11747453 or NZ_CP016211_1_11976313_11975165 or NZ_CP016211_1_12117659_12118888 or NZ_CP016211_1_13986125_13987357 or NZ_CP016211_1_3589610_3588408 or NZ_CP016211_1_3790429_3789248. KEGG R00238; MetaNetX MNXR95194.
- H+ + NADPH + Acetoacetyl-CoA -> NADP + (R)-3-Hydroxybutanoyl-CoA in the cytosol. (R)-3-Hydroxybutanoyl-CoA:NADP+ oxidoreductase (EC 1.1.1.36), encoded by NZ_CP016211_1_11580720_11578555 or NZ_CP016211_1_3588339_3586228. KEGG R01977; MetaNetX MNXR107256.
- (R)-3-Hydroxybutanoyl-CoA <-> H2O + Crotonyl-CoA in the cytosol. (3R)-3-Hydroxybutanoyl-CoA hydro-lyase (EC 4.2.1.55), no gene assigned. KEGG R03027; MetaNetX MNXR107898.
- (S)-3-Hydroxybutyryl-CoA <-> H2O + Crotonyl-CoA in the cytosol. (S)-3-Hydroxybutanoyl-CoA hydro-lyase (EC 4.2.1.55), no gene assigned. KEGG R03026; MetaNetX MNXR97883.
- H+ + H2O + Crotonyl-CoA <-> 3-Hydroxybutanoyl-CoA in the cytosol. rxn03874 (EC 4.2.1.55), no gene assigned. KEGG R05595; MetaNetX MNXR109706.
- 2 H+ + NADPH + Acetoacetyl-CoA -> NADP + 3-Hydroxybutanoyl-CoA in the cytosol. (S)-3-Hydroxybutanoyl-CoA:NADP+ oxidoreductase (EC 1.1.1.36), encoded by NZ_CP016211_1_11580720_11578555 or NZ_CP016211_1_3588339_3586228 or NZ_CP016211_1_12355973_12355128. KEGG R05576; MetaNetX MNXR109694.
- NAD + M_3_Hydroxybutyryl_CoA <-> 2 H+ + NADH + Acetoacetyl-CoA in the cytosol. 3_Hydroxybutyryl_CoA_reductase (EC 1.1.1.36), encoded by NZ_CP016211_1_11580720_11578555 or NZ_CP016211_1_3588339_3586228.
- Acetyl-CoA + Butyryl-CoA <-> CoA + 3-Oxohexanoyl-CoA in the cytosol. butanoyl-CoA:acetyl-CoA C-butanoyltransferase (EC 2.3.1.16, 2.3.1.9), encoded by NZ_CP016211_1_11582027_11580759 or NZ_CP016211_1_11746263_11747450. KEGG R01177; MetaNetX MNXR95196.
- H+ + NADPH + 3-Oxohexanoyl-CoA <-> NADP + (R)-Hydroxyhexanoyl-CoA in the cytosol. (3R)-3-Hydroxyacyl-CoA:NADP+ oxidoreductase (EC 1.1.1.36), encoded by NZ_CP016211_1_11580720_11578555 or NZ_CP016211_1_3588339_3586228.
- L-methylmalonyl-CoA <-> D-methylmalonyl-CoA in the cytosol. Methylmalonyl-CoA epimerase (EC 5.1.99.1), no gene assigned. KEGG R02765; MetaNetX MNXR101657.
- NADP + (R)-3-Hydroxyacyl-CoA <-> H+ + NADPH + 3-Oxoacyl-CoA in the cytosol. (3R)-3-Hydroxyacyl-CoA:NADP+ oxidoreductase (EC 1.1.1.36), encoded by NZ_CP016211_1_11580720_11578555 or NZ_CP016211_1_3588339_3586228. KEGG R01779; MetaNetX MNXR107165.
- H+ + NADPH + 3-Oxodecanoyl-CoA <-> NADP + (R)-Hydroxydecanoyl-CoA in the cytosol. (3R)-3-Hydroxyacyl-CoA:NADP+ oxidoreductase (EC 1.1.1.36), encoded by NZ_CP016211_1_11580720_11578555 or NZ_CP016211_1_3588339_3586228.
- H+ + NADPH + 3-Oxododecanoyl-CoA <-> NADP + (R)-3-Hydroxydodecanoyl-CoA in the cytosol. (R)-Hydroxyacyl-CoA:NADP oxidoreductase (EC 1.1.1.36), encoded by NZ_CP016211_1_11580720_11578555 or NZ_CP016211_1_3588339_3586228.
- H+ + NADPH + 3-Oxotetradecanoyl-CoA <-> NADP + (R)-3-hydroxytetradecanoyl-coa in the cytosol. (3R)-3-Hydroxyacyl-CoA:NADP+ oxidoreductase (EC 1.1.1.36), encoded by NZ_CP016211_1_11580720_11578555 or NZ_CP016211_1_3588339_3586228.
- H+ + NADPH + 3-Oxooctanoyl-CoA <-> NADP + (R)-Hydroxyoctanoyl-CoA in the cytosol. (3R)-3-Hydroxyacyl-CoA:NADP+ oxidoreductase (EC 1.1.1.36), encoded by NZ_CP016211_1_11580720_11578555 or NZ_CP016211_1_3588339_3586228.